Carbohydrate-active enzymes of one genome, by CAZy family (locus or protein name [GenBank protein]).
Glycoside Hydrolases (GH) in 29 proteins; GlycosylTransferases (GT) in 35 proteins; Carbohydrate Esterases (CE) in 3 proteins; Carbohydrate-Binding Modules (CBM) in 12 proteins

GH1 (4): NCTC10904_01922 (Bglh_1) [VDY72637.1]; NCTC10904_00668 (LacG) [VDY70627.1]; NCTC10904_01936 (Bglh_2) [VDY72651.1]; NCTC10904_01206 (BglC) [VDY71679.1]
GH3 (1): NCTC10904_01282 (YbbD) [VDY71833.1]
GH8 (1): NCTC10904_02124 [VDY72836.1]
GH13 (3): NCTC10904_01338 (GtfA) [VDY71947.1]; NCTC10904_01323 (AmY) [VDY71917.1]; NCTC10904_00620 (DexS) [VDY70531.1]
GH20 (1): NCTC10904_01211 [VDY71689.1]
GH23 (1): NCTC10904_01198 [VDY71663.1]
GH25 (2): NCTC10904_01467 [VDY72167.1]; NCTC10904_00817 [VDY70920.1]
GH32 (1): NCTC10904_01859 (ScrB) [VDY72574.1]
GH35 (2): NCTC10904_00073 (Bga_1) [VDY69471.1]; NCTC10904_02032 (Bga_2) [VDY72746.1]
GH36 (2): NCTC10904_01342 (Rafa_1) [VDY71955.1]; NCTC10904_01896 (Rafa_2) [VDY72611.1]
GH70 (1): NCTC10904_01705 (GtfC) [VDY72402.1]
GH73 (2): NCTC10904_01252 (Mur2) [VDY71773.1]; NCTC10904_02249 (LytB) [VDY72943.1]
GH77 (1): NCTC10904_00114 (MalQ) [VDY69555.1]
GT1 (1): NCTC10904_00996 [VDY71272.1]
GT2 (11): NCTC10904_00158 (SpsA) [VDY69643.1]; NCTC10904_02028 (Kfoc_2) [VDY72742.1]; NCTC10904_01471 (YfdH) [VDY72171.1]; NCTC10904_00825 (Pgac_1) [VDY70936.1]; NCTC10904_00994 [VDY71268.1]; NCTC10904_00832 (RgpB) [VDY70950.1]; NCTC10904_02125 (Pgac_2) [VDY72837.1]; NCTC10904_00824 (Hyad_1) [VDY70934.1]; NCTC10904_01890 [VDY72605.1]; NCTC10904_00823 (RgpE) [VDY70932.1]; NCTC10904_00157 (Kfoc_1) [VDY69641.1]
GT2+GT4 (1): NCTC10904_00828 (RgpF) [VDY70942.1]
GT4 (5): NCTC10904_01488 (GtaA) [VDY72188.1]; NCTC10904_00830 (TagE) [VDY70946.1]; NCTC10904_00831 (RgpA) [VDY70948.1]; NCTC10904_00773 (CpoA) [VDY70835.1]; NCTC10904_00774 (MgtA) [VDY70837.1]
GT5 (1): NCTC10904_01553 (GlgA) [VDY72251.1]
GT8 (2): NCTC10904_01487 [VDY72187.1]; NCTC10904_01614 (EpsH) (fragment) [VDY72311.1]
GT8+GT8+GT101 (1): NCTC10904_01495 (GspA) [VDY72195.1]
GT28 (1): NCTC10904_01665 (MurG) [VDY72361.1]
GT35 (2): NCTC10904_00115 (MalP) [VDY69557.1]; NCTC10904_01552 (Glgp-1) [VDY72250.1]
GT51 (3): NCTC10904_00506 (Pbp1A) [VDY70341.1]; NCTC10904_02132 (MrcB) [VDY72843.1]; NCTC10904_00167 (Pbp2A) [VDY69661.1]
GT113 (1): NCTC10904_01494 [VDY72194.1]
GT119 (2): NCTC10904_00819 (FtsW) [VDY70924.1]; NCTC10904_01451 (RodA) [VDY72152.1]
GT131 (1): NCTC10904_00160 [VDY69647.1]
GTnc (1): NCTC10904_00827 (Hyad_2) [VDY70940.1]
CE4 (1): NCTC10904_01370 (XynD) [VDY72010.1]
CE7 (1): NCTC10904_00088 (Axe1) [VDY69501.1]
CE9 (1): NCTC10904_00474 (NagA) [VDY70278.1]
CBM34+GH13 (1): NCTC10904_00883 (BbmA) [VDY71048.1]
CBM41+CBM41+CBM48+GH13 (1): NCTC10904_01861 (Pula_2) [VDY72576.1]
CBM41+CBM48+GH13 (1): NCTC10904_00860 (PulI) [VDY71002.1]
CBM48+GH13 (1): NCTC10904_01556 (GlgB) [VDY72254.1]
CBM50 (2): NCTC10904_02013 (Sle1) [VDY72727.1]; NCTC10904_00110 [VDY69546.1]
CBM50+GHnc (1): NCTC10904_02309 (IsaA) (fragment) [VDY73002.1]
CBM66+GH32+CBM66 (1): NCTC10904_00352 (SacC) [VDY70047.1]
CBM68+CBM48+GH13 (1): NCTC10904_00112 (Pula_1) [VDY69550.1]

This is Streptococcus sanguinis NCTC 10904.